Target: Trpm8
Organism: Mus musculus (translated from human by orthology)
Identifier: Q8R4D5
Protein name: Transient receptor potential cation channel subfamily M member 8

Regulation collected from pathway and interaction resources:
- Htr1b (5-hydroxytryptamine receptor 1B) activates Trpm8 [TRIP; PMID 24269608]
- Oprm1 (Mu-type opioid receptor) inhibits Trpm8 [TRIP; PMID 23911290]
- Ppp2ca (Serine/threonine-protein phosphatase 2A catalytic subunit alpha isoform) inhibits Trpm8 [SIGNOR; PMID 20110357]
- Prkaca (cAMP-dependent protein kinase catalytic subunit alpha) activates Trpm8 [PhosphoSite, SIGNOR, iPTMnet; PMID 20110357]
- Prkcb (Protein kinase C beta type) acts on Trpm8 [PhosphoSite; PMID 32290846]
- Signalling regulators without a cited paper, each inhibits Trpm8: Ppp1ca [KEGG]
- Ar (Androgen receptor) induces transcription of Trpm8 [GEREDB, HTRIdb; PMID 15947109, 20610535]
- Dephosphorylation at Ser9 by Ppp2ca [SIGNOR; PMID 20110357]
- Phosphorylation at Ser9 by Prkaca [PhosphoSite, SIGNOR; PMID 20110357]
- Dephosphorylation at Thr17 by Ppp2ca [SIGNOR; PMID 20110357]
- Phosphorylation at Thr17 by Prkaca [PhosphoSite, SIGNOR; PMID 20110357]
- Phosphorylation at Ser1040 by Prkcb [PhosphoSite]